# Protein homeostasis > autophagy > nucleation complexes

Organism: Utricularia gibba
Source: MapMan bin assignment (PLAZA 5.0)

Protein homeostasis > autophagy > nucleation complexes > regulatory component VPS30/ATG6 (1):
unitig_62.g23797

Protein homeostasis > autophagy > nucleation complexes > auxiliary ATG6-stability component TRAF1 (2):
unitig_748.g8318, unitig_748.g7317

Protein homeostasis > autophagy > nucleation complexes > regulatory kinase component VPS15 (1):
- unitig_8.g4485

Protein homeostasis > autophagy > nucleation complexes > complex-I component ATG14 (1):
- unitig_747.g21547

Protein homeostasis > autophagy > nucleation complexes > complex-II component VPS38/UVRAG (1):
- unitig_8.g4998

Identifier: 19.3.2
Parent bin: Protein homeostasis > autophagy
Child terms with annotated genes: Protein homeostasis > autophagy > nucleation complexes > regulatory component VPS30/ATG6 (1); Protein homeostasis > autophagy > nucleation complexes > auxiliary ATG6-stability component TRAF1 (2); Protein homeostasis > autophagy > nucleation complexes > regulatory kinase component VPS15 (1); Protein homeostasis > autophagy > nucleation complexes > complex-I component ATG14 (1); Protein homeostasis > autophagy > nucleation complexes > complex-II component VPS38/UVRAG (1)
